Plant reproduction > gametogenesis > female gametophyt > regulatory protein (GCD1)
Spirodela polyrhiza, MapMan bin assignment (MapMan store resource 545)

Identifier: 28.2.3.4
Parent bin: Plant reproduction > gametogenesis > female gametophyt

Genes assigned to this bin (1):
- spipo15g0023600
